A KEGG organism pathway
Organism: Lysobacter soyae (Prokaryotes > Bacteria > other Gammaproteobacteria > Lysobacter)
Derived from the reference map by orthology, which does not show that the pathway is active here.
Only part of this genome's gene assignments is listed here.

Reactions
* GDP-mannose => GDP-4-dehydro-6-deoxy-D-mannose. GDP-mannose <=> GDP-4-dehydro-6-deoxy-D-mannose + H2O (R00888, EC 4.2.1.47). Catalysed by GDPmannose 4,6-dehydratase: gmd (H8L67_09150).
* D-Glyceraldehyde 3-phosphate <=> Glycerone phosphate (R01015, EC 5.3.1.1). Catalysed by triosephosphate isomerase (TIM): tpiA (H8L67_05445).

Name of this pathway: Fructose and mannose metabolism - Lysobacter soyae
KEGG pathway lsy00051
Class: Metabolism > Carbohydrate metabolism

Modules complete in this genome
* GDP-D-Rha biosynthesis, GDP-Man => GDP-D-Rha (M01018)
